Organism: Zea mays
Source: MapMan bin assignment (MapMan store resource 537)

Genes assigned to this bin (9):
- LOC100192934 (Peptidyl-prolyl cis-trans isomerase CYP95)
- LOC100193083 (Peptidyl-prolyl cis-trans isomerase CYP23)
- LOC100216940 (peptidyl-prolyl cis-trans isomerase CYP59)
- LOC100280015 (uncharacterized LOC100280015)
- LOC103634744 (peptidyl-prolyl cis-trans isomerase CYP26-2, chloroplastic)
- Zm00001d015315
- Zm00001d015398
- Zm00001d026071
- Zm00001d043918

MapMan bin: Enzyme classification > EC_5 isomerases > EC_5.2 cis-trans-isomerase
Identifier: 50.5.2
Parent bin: Enzyme classification > EC_5 isomerases
